Xam_Biomass&Xanthan(completed_mar15)_model (davidoctaviobotero/Xpm_metabolic_model): Terpenoid backbone biosynthesis
Organism: Xanthomonas phaseoli pv. manihotis str. CIO151
3 reactions and 5 genes.
The model file names no subsystems; reactions are grouped by the subsystem or pathway that their identifiers have in BiGG, VMH, KEGG or MetaCyc, so a group may be only a fragment of its pathway.

1. 1-hydroxy-2-methyl-2-(E)-butenyl 4-diphosphate reductase (dmpp) (DMPPS_syn), EC 1.17.1.2
   1-hydroxy-2-methyl-2-(E)-butenyl 4-diphosphate + H+ + NADPH => Dimethylallyl diphosphate + H2O + NADP+  (cytosol)
   Genes: 1185660.4.peg.2972

2. Geranylgeranyltranstransferase (GGTT), EC 2.5.1.81
   Geranylgeranyl diphosphate C20H33O7P2 + Isopentenyl diphosphate => All trans Pentaprenyl diphosphate C25H41O7P2 + Diphosphate  (cytosol)
   Genes: 1185660.4.peg.2670 or 1185660.4.peg.3117

3. Hydroxymethylglutaryl-CoA lyase (HMGL), EC 4.1.3.4
   Acetoacetate + Acetyl-CoA <=> Hydroxymethylglutaryl CoA C27H39N7O20P3S  (cytosol)
   Genes: 1185660.4.peg.1896 or 1185660.4.peg.1897